Organism: Zoogloeaceae bacteirum Par-f-2, genome GCA_003054515.1 (Betaproteobacteria); 6 of 6 orthologous groups of one pathway present.

- GdhA, Glutamate dehydrogenase (COG0334; EC 1.4.1.2;EC 1.4.1.4): C3497_03085 (AVZ78553.1, 350 aa)
  L-glutamate + NAD(+) + H2O = 2-oxoglutarate + NH4(+) + NADH + H(+); L-glutamate + NADP(+) + H2O = 2-oxoglutarate + NH4(+) + NADPH + H(+)
- GlnA, Glutamine synthetase (COG0174; EC 6.3.1.2): C3497_02330 (AVZ78434.1, 469 aa)
  L-glutamate + NH4(+) + ATP = L-glutamine + ADP + phosphate + H(+)
- GltB1, Glutamate synthase domain 1 (COG0067; EC 1.4.1.13): C3497_00380 (AVZ78089.1, 1557 aa)
  2 L-glutamate + NADP(+) = L-glutamine + 2-oxoglutarate + NADPH + H(+)
- GltB2, Glutamate synthase domain 2 (COG0069; EC 1.4.1.13): C3497_00380 (AVZ78089.1, 1557 aa)
  2 L-glutamate + NADP(+) = L-glutamine + 2-oxoglutarate + NADPH + H(+)
- GltB3, Glutamate synthase domain 3 (COG0070; EC 1.4.1.13): C3497_00380 (AVZ78089.1, 1557 aa)
  2 L-glutamate + NADP(+) = L-glutamine + 2-oxoglutarate + NADPH + H(+)
- GltD, NADPH-dependent glutamate synthase small chain (COG0493; EC 1.4.1.13): C3497_00385 (AVZ78090.1, 487 aa)
  2 L-glutamate + NADP(+) = L-glutamine + 2-oxoglutarate + NADPH + H(+)

Pathway or system: Glutamine biosynthesis.
